Organism: Ectothiorhodosinus mongolicus. Proteins placed by automatic annotation (unreviewed entries).

Member: 4-hydroxybenzoate polyprenyltransferase (EC 2.5.1.39). Genes: ubiA (SAMN05216526_1093, A0A1R3W0V9)
  all-trans-octaprenyl diphosphate + 4-hydroxybenzoate = 4-hydroxy-3-(all-trans-octaprenyl)benzoate + diphosphate [RHEA:27782]
Member: 2-methoxy-6-polyprenyl-1,4-benzoquinol methylase (EC 2.1.1.201); demethylmenaquinone methyltransferase (EC 2.1.1.163). Genes: ubiE (SAMN05216526_1044, A0A1R3VW27)
  a 2-methoxy-6-(all-trans-polyprenyl)benzene-1,4-diol + S-adenosyl-L-methionine = a 5-methoxy-2-methyl-3-(all-trans-polyprenyl)benzene-1,4-diol + S-adenosyl-L-homocysteine + H(+) [RHEA:28286]
  a 2-demethylmenaquinol + S-adenosyl-L-methionine = a menaquinol + S-adenosyl-L-homocysteine + H(+) [RHEA:42640]
Member: 4-hydroxy-3-polyprenylbenzoate decarboxylase (EC 4.1.1.98). Genes: ubiD (SAMN05216526_1110, A0A1R3VWR8)
  a 4-hydroxy-3-(all-trans-polyprenyl)benzoate + H(+) = a 2-(all-trans-polyprenyl)phenol + CO2 [RHEA:41680]
Member: 3-demethylubiquinol 3-O-methyltransferase (EC 2.1.1.64); 2-polyprenyl-6-hydroxyphenol methylase (EC 2.1.1.222). Genes: ubiG (SAMN05216526_0025, A0A1R3VLZ0), ubiG (SAMN05216526_0129, A0A1R3VM76)
  a 3-demethylubiquinol + S-adenosyl-L-methionine = a ubiquinol + S-adenosyl-L-homocysteine + H(+) [RHEA:44380]
  a 3-(all-trans-polyprenyl)benzene-1,2-diol + S-adenosyl-L-methionine = a 2-methoxy-6-(all-trans-polyprenyl)phenol + S-adenosyl-L-homocysteine + H(+) [RHEA:31411]
Member: 3-demethoxyubiquinol 3-hydroxylase (EC 1.14.99.60). Genes: coq7 (SAMN05216526_0639, A0A1R3VTK0)
  a 5-methoxy-2-methyl-3-(all-trans-polyprenyl)benzene-1,4-diol + AH2 + O2 = a 3-demethylubiquinol + A + H2O [RHEA:50908]
Other members. Genes: ubiT (SAMN05216526_0876, A0A1R3VU86), ubiB (SAMN05216526_1046, A0A1R3VWG7), ubiK (SAMN05216526_1251, A0A1R3VY78), ubiV (SAMN05216526_1316, A0A1R3VYY1), ubiJ (SAMN05216526_1045, A0A1R3VZ25), ubiU (SAMN05216526_1315, A0A1R3VZF7), SAMN05216526_1572 (A0A1R3W2W1), SAMN05216526_1573 (A0A1R3W4W3)

Pathway: ubiquinone biosynthesis (cofactor biosynthesis) in Ectothiorhodosinus mongolicus.
